chitin degradation II (Vibrio)

Organism: Arabidopsis halleri
Source: AhalleriCyc enzyme list, placed on PMN pathways by enzyme name (computationally predicted pathway/genome database)

Steps:
1. chitin + H2O => 2 chitodextrin (EC 3.2.1.14; 3.2.1.14-RXN)
   enzyme: endochitinase, encoded by Ah6G25980, Ah7G22750, Ah1G01520, Ah1G39890, Ah7G22720, Ah7G22730, Ah7G22770, Ah7G22780, Ah4G32370, Ah4G32390, Ah4G32400, Ah4G32410, Ah4G32420, Ah4G32430, Ah4G32440, Ah4G32450, Ah4G32460, Ah5G16120, Ah6G42660, Ah5G24680
2. a chitodextrin [out] => a chitodextrin [in] (TRANS-RXN-323)
   no enzyme is linked to this step in the database
3. a chitodextrin + n H2O => n N,N'-diacetylchitobiose + N,N',N''-triacetylchitotriose (EC 3.2.1.202; RXN-12623)
   no enzyme is linked to this step in the database
4. N,N',N''-triacetylchitotriose + H2O => N,N'-diacetylchitobiose + N-acetyl-D-glucosamine (EC 3.2.1.52; RXN-12626)
   no enzyme is linked to this step in the database
5. N,N'-diacetylchitobiose + H2O => 2 N-acetyl-D-glucosamine (EC 3.2.1.52; RXN-12625)
   no enzyme is linked to this step in the database
   follows step 3

Genes (20): Ah6G25980, Ah7G22750, Ah1G01520, Ah1G39890, Ah7G22720, Ah7G22730, Ah7G22770, Ah7G22780, Ah4G32370, Ah4G32390, Ah4G32400, Ah4G32410, Ah4G32420, Ah4G32430, Ah4G32440, Ah4G32450, Ah4G32460, Ah5G16120, Ah6G42660, Ah5G24680

Identifier: PWY-6902
Pathway class: Chitin Degradation; Glycan Pathways
Evidence in the reference record: computational

Summary (from the reference record of this pathway):
General Background Chitin is the second most abundant biologically produced polymer (cellulose is the most abundant). Chitin is found in the cell walls of fungi, yeast and green algae, as well as the exoskeletons of crustaceans (including planktonic types) and insects. In the marine environment chitin is an abundant polysaccharide that is a source of carbon and nitrogen for marine organisms. Its degradation by several genera of marine chitinolytic bacteria is part of the cycling of nutrients in ocean water. In addition to ocean water, chitinase genes have been identified in bacteria from freshwater and saline lakes, estuaries, and soil. Within bacteria, the ability to degrade chitin appears to be limited to the Proteobacteria, Bacteroidetes, Actinobacteria and Firmicutes (in [PMID 17933912] and reviewed in [PMID 21607543]). Some bacterial species have been shown to contain multiple chitinase genes to efficiently utilize different forms of chitin and some of its by-products [PMID 16535505]. Chitin degradation is also important in the terrestrial environment where it is degraded by chitinolytic enzymes in plants, fungi, insects and mammals, as well as other bacteria. The pathway shown here is the beginning of the chitin catabolic pathway as studied in the family Vibrionaceae (the later part of the pathway is described in chitin derivatives degradation. However, since the enzymes EC 3.2.1.14, chitinase and EC 3.2.1.52, β-N-acetylhexosaminidase are also found in many other organisms, this segment of the pathway is potentially present in a wide taxonomic range. About This Pathway The chitin catabolic pathway has been studied in species of the genus Vibrio [PMID 1761533, 11850417, 17933912, 19553519]. The proposed pathway shown here for Vibrio cholerae and Vibrio furnissii involves a core set of genes that appear to be conserved in members of the family Vibrionaceae. The predicted gene functions are based on a combination of biochemical evidence in Vibrio species, microarray expression data, experimental evidence, and bioinformatic predictions [PMID 17933912]. Overall, chitin utilization is a highly complex process that has been divided into several stages (sensing, attachment, extracellular degradation, uptake and catabolism) and involves many genes [PMID 14699052, 14983042]. The overall pathway spans the extracellular space, periplasm, and cytosol. This pathway shows reactions that can occur in the extracellular space and periplasm, as proposed and summarized in [PMID 17933912]. The cytosolic reactions are shown in pathway chitin derivatives degradation as indicated by the pathway link. Several extracellular chitinases break down the chitin polymer into chitodextrins greater than two residues in length (N-acetyl-D-glucosamine oligosaccharides, GlcNAcn) [PMID 9791107, 14983042, 16535505]. These oligosaccharides are transported into the periplasm via a specific outer membrane known as chitoporin [PMID 10913115]. Any GlcNAc monomers (N-acetyl-D-glucosamine) or GlcNAc dimers (N,N'-diacetylchitobiose) are believed to enter via nonspecific outer membrane porins (not shown) [PMID 17933912]. In the periplasm, chitodextrinases [PMID 8969204] and β-N-acetylglucosaminidases [PMID 8969205] degrade the GlcNAc oligosaccharides to monomers and dimers. The dimer (N,N'-diacetylchitobiose) is transported across the inner membrane into the cytosol by an ABC-type transporter (as shown in pathway chitin derivatives degradation) [PMID 14699052, 8969203, 17933912]. The monomer (N-acetyl-D-glucosamine) can be transported across the inner membrane into the cytosol with concomitant phosphorylation to N-acetyl-D-glucosamine 6-phosphate by a PTSGlcNAc transporter (as shown in pathway chitin derivatives degradation) [PMID 8969209, 14699052, 17933912]. The Vibrio furnissii GlcNAc/Glc PTS permease has been partially characterized [PMID 8969209]. Although not shown in this pathway, it has been suggested that because some forms of natural chitin can contain deacetylated residues (see chitin deacetylase and [PMID 16878976]) partially deacetylated chitooligosaccharides might also be found in the periplasm ([PMID 17933912]). For example, the disaccharide GlcNAc-GlcN (N-acetyl-β-D-glucosaminyl-(1→4)-D-glucosamine) was proposed to be catabolized in the periplasm by a deacetylase (VC1280) [PMID 17933912]. However, the VC1280 enzyme (see chitin oligosaccharide deacetylase) was shown by [PMID 17884842] to be secreted into the extracellular medium. It was specific for the penultimate GlcNAc moiety at the nonreducing end of chitooligosaccharides, but its action on substrate GlcNAc-GlcN was not experimentally tested. If the proposed product (GlcN)2 (chitobiose) is present in the periplasm, it could undergo PTS transport into the cytosol with concomitant phosphorylation [PMID 14983042, 17933912] as shown in pathway chitin derivatives degradation. Some other Vibrio species such as Vibrio parahaemolyticus and Vibrio alginolyticus, contain a gene that encodes an extracellular chitin disaccharide deacetylase, EC 3.5.1.105 (see chitin oligosaccharide deacetylase and chitin disaccharide deacetylase for these organisms, respectively). These enzymes hydrolyze the acetamide bond at the reducing end residue of N,N'-diacetylchitobiose (the major hydrolysis product of extracellular chitinase) to produce extracellular GlcNAc-GlcN (N-acetyl-β-D-glucosaminyl-(1→4)-D-glucosamine). This latter compound has been shown in Vibrio parahaemolyticus to be a specific inducer of chitinolytic enzyme synthesis and also a chemotactic attractant in these organisms [PMID 19553519, 21575022]. Carnivorous Plants A few plants have specialized their physiology to consume and digest insects as a source of nutrients [PMID 20009546]. Several species of carnivorous plants are known, including Nepenthes, popularly known as the pitcher plant. These plants produce pitchers, specialized morphological adaptations geared to trap, retain and digest insects [PMID 21135573]. The pitchers contain a highly acidic fluid rich in digestive enzymes. Studies have shown that when a prey is trapped the pH in the pitcher fluid drops due to the activity of proton pumps [PMID 11525511]. Several enzymes have been reported in the pitcher fluid, including β-D-xylosidase, β-1,3-glucanase and chitinases. The chitinases are essential for the degradation of the hard chitin exteriors of the insect prey [PMID 18183948].
